One subsystem of iMM1865 (Mouse-GEM), a genome-scale metabolic model of Mus musculus: 15 reactions and 40 genes.

1. 2 HydroxybutyrateNAD oxidoreductase, EC 1.1.1.27
   2-Hydroxybutyrate + NAD+ <=> H+ + 2-Oxobutanoate + NADH  (cytoplasm)
   Genes: Ldhal6b or Ldhc or Uevld or (Ldhb and Ldha) or Ldha or Ldhb

2. Acetate-CoA ligase (AMP-forming), EC 6.2.1.17
   CoA + ATP + Propionate => Propanoyl Coenzyme A + AMP + Diphosphate  (mitochondrion)
   Genes: Acss1 or Acss3

3. 2 Oxobutanoate dehydrogenase
   CoA + NAD+ + 2-Oxobutanoate <=> CO2 + NADH + Propanoyl Coenzyme A  (mitochondrion)
   Genes: Bckdha and Bckdhb and Dld and Dbt

4. Formation of 2-Methyl-3-Oxo-Valeryl Coa
   2 Propanoyl Coenzyme A <=> CoA + 2-Methyl-3-Oxo-Valeryl Coenzyme A  (mitochondrion)
   Genes: Acat1

5. Formation of 2-Methyl-3-Oxo-Valerate
   H2O + 2-Methyl-3-Oxo-Valeryl Coenzyme A => H+ + CoA + 2-Methyl-3-Oxo-Valerate  (mitochondrion)

6. Acetyl-CoA synthase (propionate), EC 6.2.1.17
   ATP + CoA + Propionate => AMP + Propanoyl Coenzyme A + Diphosphate  (cytoplasm)
   Genes: Acss2 or Aacs

7. 2-methylcitrate synthase, EC 2.3.3.5
   H2O + Oxaloacetate + Propanoyl Coenzyme A => H+ + 2-Methylcitrate + CoA  (cytoplasm)

8. Acetoacetate decarboxylation (irreversible), mitochondrial, EC 4.1.1.4
   H+ + Acetoacetate => CO2 + Acetone  (mitochondrion)

9. 3-hydroxypropanoate:NAD+ oxidoreductase beta-Alanine metabolism / Propanoate metabolism EC:1.1.1.59
   NAD+ + 3-Hydroxypropionate => H+ + NADH + 3-Oxopropanoate  (mitochondrion)

10. Methylmalonate-semialdehyde dehydrogenase (acylating), EC 1.2.1.18, 1.2.1.27
   CoA + NAD+ + 3-Oxopropanoate => CO2 + NADH + Acetyl Coenzyme A  (mitochondrion)
   Genes: Aldh6a1

11. Acetate-CoA ligase (ADP-forming), EC 6.2.1.13
   ATP + CoA + Propionate => ADP + Orthophosphate + Propanoyl Coenzyme A  (cytoplasm)
   Genes: Acss2

12. Acetoacetyl-CoA:acetate CoA-transferase, EC 6.2.1.16
   ATP + Acetoacetate + CoA => AMP + Diphosphate + Acetoacetyl Coenzyme A  (cytoplasm)
   Genes: Aacs

13. Formation of 2-Methyl-3-Hydroxy-Valerate
   H+ + NADH + 2-Methyl-3-Oxo-Valerate <=> NAD+ + 2-Methyl-3-Hydroxy-Valerate  (cytoplasm)

14. 3-Oxopropionyl Coenzyme A:NAD+ Oxidoreductase
   2 H+ + NADPH + Malonyl Coenzyme A <=> H2O + NADP+ + 3-Oxopropionyl Coenzyme A  (mitochondrion)

15. HMR 9804
   NADP+ + 3-Hydroxypropanoyl Coenzyme A <=> H+ + NADPH + 3-Oxopropionyl Coenzyme A  (mitochondrion)
   Genes: Hsd17b14 or Hsd3b7 or Dhrs2 or Htatip2 or Hsd17b8 or Rdh10 or Mdh1b or Rdh12 or Cbr4 or Ctbp1 or Rdh13 or Bdh2 or Sdr9c7 or Sdr16c5 or Hsd11b2 or Sdr42e2 or Sdr42e1 or Wwox or Akr1c21 or Adh5 or Akr1b8 or Hsd17b11 or Akr1c6 or Akr1b10 or Rdh14

Genes: Ldhal6b, Ldhc, Uevld, Ldhb, Ldha, Acss1, Acss3, Acss2, Aacs, Aldh6a1, Bckdha, Bckdhb, Dld, Dbt, Acat1, Hsd17b14, Hsd3b7, Dhrs2, Htatip2, Hsd17b8, Rdh10, Mdh1b, Rdh12, Cbr4, Ctbp1, Rdh13, Bdh2, Sdr9c7, Sdr16c5, Hsd11b2, Sdr42e2, Sdr42e1, Wwox, Akr1c21, Adh5, Akr1b8, Hsd17b11, Akr1c6, Akr1b10, Rdh14

Subsystem: Propanoate metabolism